Organism: Muntiacus reevesi. Proteins placed by automatic annotation (unreviewed entries).

Sub-pathway: malonyl-CoA from acetyl-CoA
Step 1 of 1: acetyl-CoA carboxylase (EC 6.4.1.2). Genes: FD755_020250 (A0A5N3X3D7), FD755_018385 (A0A5N3X8N2)
  hydrogencarbonate + acetyl-CoA + ATP = malonyl-CoA + ADP + phosphate + H(+) [RHEA:11308]

Pathway: malonyl-CoA biosynthesis (lipid metabolism) in Muntiacus reevesi.
